MapMan bin: Vesicle trafficking > post-Golgi trafficking > clathrin coated vesicle (CCV) machinery > CCV accessory factor activities > regulatory protein (MTV1)
Species: Glycine max
Database: MapMan bin assignment (PLAZA 5.0)
Identifier: 22.3.1.8.3
Parent bin: Vesicle trafficking > post-Golgi trafficking > clathrin coated vesicle (CCV) machinery > CCV accessory factor activities

Genes assigned to this bin (3):
- LOC100790466 (protein MODIFIED TRANSPORT TO THE VACUOLE 1)
- LOC100803368 (protein MODIFIED TRANSPORT TO THE VACUOLE 1)
- LOC100784950 (protein MODIFIED TRANSPORT TO THE VACUOLE 1)
